Type VI secretion system in Pseudomonas syringae pv. syringae B728a

Genome GCF_000012245.1 (Gammaproteobacteria); 17 of 25 orthologous groups present.

- TssA, Type VI secretion system cap component TssA/VasJ/EvfE, contains ImpA_N domain (COG3515): PSYR_RS25785 (WP_003343647.1, 364 aa)
- TssB, Type VI secretion system sheath component TssB/VipA/Hcp2 (COG3516): PSYR_RS25720 (WP_003318241.1, 177 aa)
- TssC, Type VI secretion system sheath component TssC/VipB (COG3517): PSYR_RS25725 (WP_003343625.1, 500 aa)
- TssD, Type VI secretion system tube protein TssD/Hcp (COG3157): PSYR_RS00540 (WP_011266189.1, 166 aa), PSYR_RS10055 (WP_011267330.1, 164 aa), PSYR_RS20895 (WP_003345343.1, 162 aa), PSYR_RS25780 (WP_003318810.1, 172 aa)
- TssE, Type VI secretion system baseplate component TssE (COG3518): PSYR_RS25730 (WP_003318239.1, 160 aa)
- TssF, Type VI secretion system baseplate component TssF/VasA (COG3519): PSYR_RS25735 (WP_003343627.1, 610 aa)
- TssG, Type VI secretion system baseplate component TssG (COG3520): PSYR_RS25740 (WP_011269329.1, 356 aa)
- TssI, Type VI secretion system spike component VgrG/TssI (COG3501): PSYR_RS15685 (WP_011268166.1, 540 aa), PSYR_RS21105 (WP_011268833.1, 853 aa), PSYR_RS22710 (WP_011268998.1, 369 aa), PSYR_RS25825 (WP_011269341.1, 958 aa), PSYR_RS25870 (WP_011269350.1, 614 aa)
- TssJ, Type VI secretion system outer membrane lipoprotein TssJ/VasD/EvfM/SciN (COG3521): PSYR_RS25750 (WP_011269331.1, 251 aa)
- TssK, Type VI secretion system baseplate component TssK/ImpJ/VasE (COG3522): PSYR_RS25755 (WP_003343637.1, 447 aa)
- TssL, Type VI secretion system membrane component TssL/VasF/DotU (COG3455): PSYR_RS25760 (WP_003318805.1, 237 aa)
- TssM, Type VI secretion system membrane component TssM/ImcF/VasK (COG3523): PSYR_RS25765 (WP_011269332.1, 1310 aa), PSYR_RS25775 (WP_011269333.1, 830 aa)
- PAAR, Type VI secretion system tip component, contains N-terminal Pro-Ala-Ala-Arg (PAAR) domain (COG4104): PSYR_RS02285 (WP_011266404.1, 131 aa), PSYR_RS03565 (WP_011266568.1, 379 aa), PSYR_RS21120 (WP_003424462.1, 89 aa), PSYR_RS24955 (WP_011269237.1, 1229 aa), PSYR_RS25800 (WP_003401893.1, 84 aa), PSYR_RS25885 (WP_011269352.1, 1409 aa)
- TagF, Type VI secretion system regulator TagF/ImpM/SciT (COG3913): PSYR_RS25770 (WP_003401903.1, 307 aa)
- Tai4, Type VI secretion system amidase immunity protein Tai4 (COG6045): PSYR_RS20905 (WP_011268808.1, 144 aa), PSYR_RS20910 (WP_011268809.1, 146 aa)
- TsiV, Type VI secretion system immunity protein TsiV (COG6046): PSYR_RS20725 (WP_011268786.1, 377 aa)
- Tae4, Type VI secretion system amidase effector protein Tae4 (COG6044): PSYR_RS20900 (WP_011268807.1, 167 aa)
Not found in this genome: TssN (COG6047), TssO (COG6048), Fha1 (COG3456), TagJ (COG4455), TagO (COG6040), Tsi6 (COG6042), Tsi6 (COG6043), VasL (COG6041)
